# Pinene, camphor and geraniol degradation - Mumia qirimensis
KEGG pathway mqr00907
Organism: Mumia qirimensis (Prokaryotes > Bacteria > Actinomycetota > Mumia)
Genes are placed on KEGG's reference pathway by orthology. The organism may not use every step.
Only part of this genome's gene assignments is listed here.
Class: Metabolism > Metabolism of terpenoids and polyketides

[Reactions]
3-Hydroxy-3-(4-methylpent-3-en-1-yl)glutaryl-CoA => 7-Methyl-3-oxo-6-octenoyl-CoA. 3-Hydroxy-3-(4-methylpent-3-en-1-yl)glutaryl-CoA <=> 7-Methyl-3-oxo-6-octenoyl-CoA + Acetate (R08090, EC 4.1.3.4). Catalysed by hydroxymethylglutaryl-CoA lyase: AB3M34_15860.
(2E)-5-Methylhexa-2,4-dienoyl-CoA => 3-Hydroxy-5-methylhex-4-enoyl-CoA. (2E)-5-Methylhexa-2,4-dienoyl-CoA + H2O <=> 3-Hydroxy-5-methylhex-4-enoyl-CoA (R08093, EC 4.2.1.17). Catalysed by enoyl-CoA hydratase: AB3M34_14960.
cis-2-Methyl-5-isopropylhexa-2,5-dienoyl-CoA => 3-Hydroxy-2,6-dimethyl-5-methylene-heptanoyl-CoA. cis-2-Methyl-5-isopropylhexa-2,5-dienoyl-CoA + H2O <=> 3-Hydroxy-2,6-dimethyl-5-methylene-heptanoyl-CoA (R06411, EC 4.2.1.17). Catalysed by enoyl-CoA hydratase: AB3M34_14960.
trans-2-Methyl-5-isopropylhexa-2,5-dienoyl-CoA => 3-Hydroxy-2,6-dimethyl-5-methylene-heptanoyl-CoA. trans-2-Methyl-5-isopropylhexa-2,5-dienoyl-CoA + H2O <=> 3-Hydroxy-2,6-dimethyl-5-methylene-heptanoyl-CoA (R06412, EC 4.2.1.17). Catalysed by enoyl-CoA hydratase: AB3M34_14960.
